# Biosynthesis of various plant secondary metabolites - Streptomyces huangiella
KEGG pathway shug00999
Organism: Streptomyces huangiella (Prokaryotes > Bacteria > Actinomycetota > Streptomyces)
Projected from a reference pathway through KEGG orthologs, so not all of it need apply to this organism.
Only part of this genome's gene assignments is listed here.
Class: Metabolism > Biosynthesis of other secondary metabolites

Reactions
L-Methionine => S-Adenosyl-L-methionine. Orthophosphate + Diphosphate + S-Adenosyl-L-methionine <=> ATP + L-Methionine + H2O (R00177, EC 2.5.1.6). Catalysed by S-adenosylmethionine synthetase: metK (ABVG11_07290).
cis-beta-D-Glucosyl-2-hydroxycinnamate => cis-2-Hydroxycinnamate. cis-beta-D-Glucosyl-2-hydroxycinnamate + H2O <=> cis-2-Hydroxycinnamate + D-Glucose (R04998, EC 3.2.1.21). Catalysed by beta-glucosidase: ABVG11_23345.
